S-adenosylmethioninamine biosynthesis in Phaeovibrio sulfidiphilus

Class: Amine and polyamine biosynthesis. Proteins placed by automatic annotation (unreviewed entries).

Sub-pathway: S-adenosylmethioninamine from S-adenosyl-L-methionine
Step 1 of 1: adenosylmethionine decarboxylase (EC 4.1.1.50). Genes: speD (IHV25_08320, A0A8J7CWL8)
  S-adenosyl-L-methionine + H(+) = S-adenosyl 3-(methylsulfanyl)propylamine + CO2 [RHEA:15981]
